Target: A6HML7
Organism: Rattus norvegicus (translated from human by orthology)
Evidence: text mining, prediction, high-throughput screens or automatic expansion of pathway diagrams; not curated as such by hand
Identifier: A6HML7

Text-mined or predicted regulation:
1. Transcription factors without a cited paper, each regulates transcription of A6HML7: A0A8I5ZMQ8, Esr1, Fos, Foxa1, Gata2, Gata3, Hnf4a, Tfap2c [PAZAR, DoRothEA confidence D]; A0A8I5ZMT2, A6JX14, A6JXS1, Atf3, Elf3, Foxm1, Foxo1, Lhx2, Otx2, Pax6, Tcf7l2 [ReMap, DoRothEA confidence D]